Regulon: Pbr022129.1 targets
Species: Pyrus bretschneideri
Database: PlantRegMap
Method: promoter motif matches that lie in conserved elements or pass the FunTFBS conservation filter

Targets with a functional binding site (FunTFBS) (3):
Pbr003172.1, Pbr026068.1, Pbr038231.1

Targets with a motif in a conserved element (29):
Pbr035093.1, Pbr034639.1, Pbr003445.1, Pbr005503.1, Pbr030481.1, Pbr029539.1, Pbr015787.1, Pbr016932.1, Pbr002559.1, Pbr014507.1, Pbr009070.1, Pbr011055.1, Pbr032486.1, Pbr017291.1, Pbr034317.1, Pbr040062.2, Pbr040773.1, Pbr015711.1, Pbr026527.1, Pbr009587.1, Pbr013015.1, Pbr001843.1, Pbr009591.1, Pbr042910.1, Pbr017171.1,
Pbr015918.1, Pbr015059.1, Pbr012534.1, Pbr009254.1
